EMBL GEMs Streptomyces puniciscabiei TW1S1: Alternate Carbon Metabolism
Organism: Streptomyces puniciscabiei TW1S1
105 reactions and 121 genes.
The model file names no subsystems; reactions are grouped by the subsystem or pathway that their identifiers have in BiGG, VMH, KEGG or MetaCyc, so a group may be only a fragment of its pathway.

reaction | equation | compartment | EC | gene rule | PMID
S-Propane-1,2-diol facilitated transport | (S)-Propane-1,2-diol [extracellular space] <=> (S)-Propane-1,2-diol [cytosol] | several | - | WP_069779737.1 | -
Lacaldehyde reductase (S-propane-1,2-diol forming) | H+ + L-Lactaldehyde + NADH <=> (S)-Propane-1,2-diol + NAD+ | cytosol | 1.1.1.77 | WP_069782748.1 | -
2hh24dd hydratase | H2O + 2-Hydroxyhepta-2-4-dienedioate => 2,4-Dihydroxyhept-2-enedioate | cytosol | - | WP_069778335.1 | -
2,4-dihydroxyhept-2-ene-1,7-dioic acid aldolase | 2,4-Dihydroxyhept-2-enedioate => Pyruvate + Succinic semialdehyde | cytosol | 4.1.2.52 | - | -
Methylisocitrate lyase | Methylisocitrate <=> Pyruvate + Succinate | cytosol | 4.1.3.30 | WP_069779118.1 | -
3-hydroxycinnamate hydroxylase | 3-hydroxycinnamic acid + H+ + NADH + O2 => 2,3-dihydroxicinnamic acid + H2O + NAD+ | cytosol | 1.14.13.127 | WP_069777892.1 | -
2,3-dihydroxycinnamate 1,2-dioxygenase | 2,3-dihydroxicinnamic acid + O2 => H+ + 2-hydroxy-6-ketononatrienedioate | cytosol | 1.13.11.16 | - | -
2-hydroxy-6-ketononotrienedioate hydrolase | H2O + 2-hydroxy-6-ketononatrienedioate => Fumarate + H+ + 2-Oxopent-4-enoate | cytosol | 3.7.1.14 | WP_069776419.1 | -
2-oxopent-4-enoate hydratase | H2O + 2-Oxopent-4-enoate => 4-Hydroxy-2-oxopentanoate | cytosol | 4.2.1.80 | - | -
4-hydroxy-2-oxopentanoate aldolase | 4-Hydroxy-2-oxopentanoate => Acetaldehyde + Pyruvate | cytosol | 4.1.3.39 | WP_069781226.1 | -
Aldehyde dehydrogenase (acetaldehyde, NAD) | Acetaldehyde + H2O + NAD+ => Acetate + 2 H+ + NADH | cytosol | 1.2.1.5 | WP_069779059.1 or WP_069779496.1 or WP_069781172.1 or WP_069782341.1 or WP_069782748.1 or WP_069783054.1 or WP_079161158.1 or (WP_069781172.1 and WP_069783054.1) or (WP_069782748.1 and WP_079161449.1) | -
Aldehyde dehydrogenase (acetaldehyde, NADP) | Acetaldehyde + H2O + NADP+ => Acetate + 2 H+ + NADPH | cytosol | 1.2.1.5 | WP_069782341.1 | -
3-(3-hydroxy-phenyl)propionate hydroxylase | 3-(3-hydroxy-phenyl)propionate + H+ + NADH + O2 => 3-(2,3-Dihydroxyphenyl)propanoate + H2O + NAD+ | cytosol | 1.14.13.127 | WP_069777892.1 | -
2,3-dihydroxypheylpropionate 1,2-dioxygenase | 3-(2,3-Dihydroxyphenyl)propanoate + O2 => H+ + 2-Hydroxy-6-oxonona-2,4-diene-1,9-dioate | cytosol | 1.13.11.16 | - | -
2-hydroxy-6-ketonona-2,4-dienedioic acid hydrolase | H2O + 2-Hydroxy-6-oxonona-2,4-diene-1,9-dioate => H+ + 2-Oxopent-4-enoate + Succinate | cytosol | 3.7.1.14 | WP_069776419.1 | -
5-dehydro-D-gluconate reductase | 5-Dehydro-D-gluconate + H+ + NADPH <=> D-Gluconate + NADP+ | cytosol | 1.1.1.69 | WP_069781799.1 | -
Gluconokinase | ATP + D-Gluconate => 6-Phospho-D-gluconate + ADP + H+ | cytosol | 2.7.1.12 | WP_069781801.1 | -
Arbutin 6-phosphate glucohydrolase | Arbutin 6-phosphate + H2O => D-Glucose 6-phosphate + Hydroquinone | cytosol | 3.2.1.86 | WP_069780677.1 or WP_069780851.1 or WP_079161516.1 | -
Phosphoglucomutase | D-Glucose 1-phosphate <=> D-Glucose 6-phosphate | cytosol | 5.4.2.5 | WP_069776994.1 or WP_069780929.1 or WP_069782921.1 or WP_069784036.1 | -
Alpha,alpha-trehalose-phosphate synthase (UDP-forming) | D-Glucose 6-phosphate + UDPglucose => H+ + Alpha,alpha'-Trehalose 6-phosphate + UDP | cytosol | 2.4.1.15 | WP_069783294.1 or WP_099054917.1 | -
Trehalose-6-phosphate hydrolase | H2O + Alpha,alpha'-Trehalose 6-phosphate => D-Glucose 6-phosphate + D-Glucose | cytosol | 3.2.1.93 | WP_069778634.1 | -
Xylose isomerase | D-Glucose <=> D-Fructose | cytosol | 5.3.1.5 | WP_069782348.1 | -
Hexokinase (D-fructose:ATP) | ATP + D-Fructose => ADP + D-Fructose 6-phosphate + H+ | cytosol | 2.7.1.4 | WP_069780855.1 or WP_069781512.1 | -
D-fructose 6-phosphate phosphatase | D-Fructose 6-phosphate + H2O => D-Fructose + Phosphate | cytosol | - | WP_069777337.1 | -
Mannose-6-phosphate isomerase | D-Mannose 6-phosphate <=> D-Fructose 6-phosphate | cytosol | 5.3.1.8 | WP_069780500.1 or WP_069782067.1 | -
Trehalose-phosphatase | H2O + Alpha,alpha'-Trehalose 6-phosphate => Phosphate + Trehalose | cytosol | 3.1.3.12 | WP_069780184.1 or WP_069783294.1 | -
Maltose trehalose isomerase | Trehalose <=> Maltose | cytosol | 5.4.99.16 | WP_069778635.1 or WP_069782842.1 | -
Amylomaltase (maltotriose) | Maltose + Maltotriose => D-Glucose + Maltotetraose | cytosol | 2.4.1.25 | WP_069780859.1 | -
Amylomaltase (maltotetraose) | Maltose + Maltotetraose => D-Glucose + Maltopentaose | cytosol | 2.4.1.25 | WP_069780859.1 | -
Amylomaltase (maltopentaose) | Maltose + Maltopentaose => D-Glucose + Maltohexaose | cytosol | 2.4.1.25 | WP_069780859.1 | -
Amylomaltase (maltohexaose) | Maltose + Maltohexaose => D-Glucose + Maltoheptaose | cytosol | 2.4.1.25 | WP_069780859.1 | -
Maltodextrin glucosidase (maltoheptaose) | H2O + Maltoheptaose => D-Glucose + Maltohexaose | cytosol | 3.2.1.20 | WP_099054814.1 | -
Maltodextrin glucosidase (maltohexaose) | H2O + Maltohexaose => D-Glucose + Maltopentaose | cytosol | 3.2.1.20 | WP_099054814.1 | -
Maltodextrin glucosidase (maltopentaose) | H2O + Maltopentaose => D-Glucose + Maltotetraose | cytosol | 3.2.1.74 | WP_099054814.1 | -
Maltodextrin glucosidase (maltotetraose) | H2O + Maltotetraose => D-Glucose + Maltotriose | cytosol | - | WP_099054814.1 | -
Maltodextrin glucosidase (maltotriose) | H2O + Maltotriose => D-Glucose + Maltose | cytosol | 3.2.1.20 | WP_099054814.1 | -
N-acetylmuramate 6-phosphate hydrolase | N-acetylmuramate 6-phosphate + H2O => N-Acetyl-D-glucosamine 6-phosphate + D-Lactate | cytosol | 4.2.1.126 | WP_069780197.1 | -
N-acetylglucosamine-6-phosphate deacetylase | N-Acetyl-D-glucosamine 6-phosphate + H2O => Acetate + D-Glucosamine 6-phosphate | cytosol | 3.5.1.25 | WP_069780180.1 | -
Glucosamine-6-phosphate deaminase | D-Glucosamine 6-phosphate + H2O => D-Fructose 6-phosphate + Ammonium | cytosol | 3.5.99.6 | WP_069778777.1 or WP_069782439.1 | -
N-acetylmannosamine 6-phosphate epimerase | N-Acetyl-D-mannosamine 6-phosphate <=> N-Acetyl-D-glucosamine 6-phosphate | cytosol | 5.1.3.9 | - | -
N-Acetylneuraminate lyase | N-Acetylneuraminate => N-Acetyl-D-mannosamine + Pyruvate | cytosol | 4.1.3.3 | - | -
N-acetyl-D-mannosamine kinase | N-Acetyl-D-mannosamine + ATP => N-Acetyl-D-mannosamine 6-phosphate + ADP + H+ | cytosol | 2.7.1.60 | WP_079161494.1 | -
Alcohol dehydrogenase (glycerol) | D-Glyceraldehyde + H+ + NADH <=> Glycerol + NAD+ | cytosol | 1.1.1.72 | WP_069781771.1 | -
Glycerol kinase | ATP + Glycerol => ADP + Glycerol 3-phosphate + H+ | cytosol | 2.7.1.30 | WP_069777278.1 or WP_069781821.1 or WP_069782053.1 | -
Glycerol-3-phosphatase | Glycerol 3-phosphate + H2O => Glycerol + Phosphate | cytosol | 3.1.3.21 | WP_069777337.1 | -
Aldehyde dehydrogenase (phenylacetaldehyde, NAD) | H2O + NAD+ + Phenylacetaldehyde <=> 2 H+ + NADH + Phenylacetic acid | cytosol | 1.2.1.5 | WP_079161565.1 | -
Phenylacetate-CoA ligase | ATP + CoA + Phenylacetic acid => AMP + Phenylacetyl-CoA + Diphosphate | cytosol | 6.2.1.30 | WP_069782705.1 or WP_069784140.1 | -
Ring 1,2-phenylacetyl-CoA epoxidase (NADPH) | H+ + NADPH + O2 + Phenylacetyl-CoA => H2O + NADP+ + Ring 1,2-epoxyphenylacetyl-CoA | cytosol | - | WP_030640248.1 and WP_069779794.1 and WP_069779795.1 and WP_069779796.1 and WP_079161409.1 | -
Ring 1,2-epoxyphenylacetyl-CoA isomerase (oxepin-CoA forming) | Ring 1,2-epoxyphenylacetyl-CoA <=> 2-oxepin-2(3H)-ylideneacetyl-CoA | cytosol | - | WP_069778858.1 or WP_069780269.1 | -
Oxepin-CoA hydrolase/ 3-oxo-5,6-dehydrosuberyl-CoA semialdehyde dehydrogenase (NADP+) | 2-oxepin-2(3H)-ylideneacetyl-CoA + 2 H2O + NADP+ => 3-oxo-5,6-dehydrosuberyl-CoA + 2 H+ + NADPH | cytosol | - | - | -
3-oxo-5,6-dehydrosuberyl-CoA thiolase | 3-oxo-5,6-dehydrosuberyl-CoA + CoA => 2,3-dehydroadipyl-CoA + Acetyl-CoA | cytosol | 2.3.1.223 | (WP_069777330.1 and WP_069778858.1) or (WP_069777330.1 and WP_069780269.1) | -
2,3-dehydroadipyl-CoA hydratase | 2,3-dehydroadipyl-CoA + H2O <=> (3S)-3-Hydroxyadipyl-CoA | cytosol | 4.2.1.17 | WP_069778146.1 or WP_069782708.1 | -
3-hydroxyadipyl-CoA dehydrogenase (NAD+) | (3S)-3-Hydroxyadipyl-CoA + NAD+ <=> H+ + NADH + 3-Oxoadipyl-CoA | cytosol | 1.1.1.35 | - | -
Aldehyde dehydrogenase (propanal, NADP) | H2O + NADP+ + Propanal => 2 H+ + NADPH + Propionate (n-C3:0) | cytosol | - | WP_069782341.1 | -
Propionate kinase | ADP + Propanoyl phosphate <=> ATP + Propionate (n-C3:0) | cytosol | 2.7.2.15 | WP_069778648.1 or WP_069780184.1 | -
Aldehyde dehydrogenase (butanal, NAD) | Butanal + H2O + NAD+ => Butyrate (n-C4:0) + 2 H+ + NADH | cytosol | - | WP_069779059.1 or WP_069779496.1 | -
Allantoate amidohydrolase | Allantoate + 2 H+ + 2 H2O => CO2 + 2 Ammonium + (-)-Ureidoglycolate | cytosol | 3.5.3.9 | WP_099054925.1 | -
Arginine deiminase | L-Arginine + H2O => L-Citrulline + Ammonium | cytosol | 3.5.3.6 | WP_069778244.1 or WP_069782205.1 | -
6-phospho-beta-glucosidase | H2O + 6pgg c => D-Glucose 6-phosphate + D-Glucose | cytosol | - | WP_069780677.1 or WP_069780851.1 | -
3,5-cyclic-nucleotide phosphodiesterase | H2O + Cyclic diguanosine monophosphate => H+ + 5-Phosphoguanylyl(3->5)guanosine | cytosol | - | WP_069777115.1 or WP_069778642.1 or WP_069778787.1 or WP_069778788.1 or WP_069779398.1 | -
Cytidine hydrolase | Cytidine + H2O => Cytosine + D-Ribose | cytosol | 3.2.2.8 | WP_069779742.1 | -
Ribokinase | ATP + D-Ribose => ADP + H+ + Alpha-D-Ribose 5-phosphate | cytosol | 2.7.1.15 | WP_069780733.1 or WP_069780974.1 or WP_069781441.1 | -
Ribose 5-phosphate phosphatase | H2O + Alpha-D-Ribose 5-phosphate => Phosphate + D-Ribose | cytosol | - | WP_069777337.1 | -
2-dehydro-3-deoxygluconokinase | 2-Dehydro-3-deoxy-D-gluconate + ATP => 2-Dehydro-3-deoxy-D-gluconate 6-phosphate + ADP + H+ | cytosol | 2.7.1.45 | WP_069783602.1 | -
Deoxyribokinase | ATP + Deoxyribose => 2-Deoxy-D-ribose 5-phosphate + ADP + H+ | cytosol | 2.7.1.15 | WP_069781441.1 | -
Deoxyribose-phosphate aldolase | 2-Deoxy-D-ribose 5-phosphate => Acetaldehyde + Glyceraldehyde 3-phosphate | cytosol | 4.1.2.4 | WP_069779058.1 | -
Tagatose-bisphosphate aldolase | D-Tagatose 1,6-biphosphate <=> Dihydroxyacetone phosphate + Glyceraldehyde 3-phosphate | cytosol | 4.1.2.40 | - | -
D(-)-tartrate dehydratase | D-tartrate => H2O + Oxaloacetate | cytosol | 4.2.1.81 | WP_069778962.1 | -
2-methylcitrate synthase | H2O + Oxaloacetate + Propanoyl-CoA => 2-Methylcitrate + CoA + H+ | cytosol | 2.3.3.5 | WP_069778316.1 | -
Formyl-CoA Transferase | Formyl-CoA + Oxalate <=> Formate + Oxalyl-CoA | cytosol | 2.8.3.16 | WP_069781759.1 or WP_069783924.1 | -
Fructose-1-phosphate kinase | ATP + D-Fructose 1-phosphate => ADP + D-Fructose 1,6-bisphosphate + H+ | cytosol | 2.7.1.56 | WP_069780179.1 or WP_069780340.1 | -
L-galactonate oxidoreductase | L-Galactonate + NAD+ => H+ + NADH + D-Tagaturonate | cytosol | 1.1.1. | WP_069780741.1 | -
Glucuronate isomerase (D-galacturonate) | D-Galacturonate <=> D-Tagaturonate | cytosol | 5.3.1.12 | - | -
A-galactosidase (melibiose) | H2O + Melibiose => D-Galactose + D-Glucose | cytosol | 3.2.1.22 | WP_069777374.1 or WP_099054814.1 | -
Galactokinase | ATP + D-Galactose <=> ADP + Alpha-D-Galactose 1-phosphate + H+ | cytosol | 2.7.1.6 | WP_069780384.1 | -
Glucarate dehydratase | D-Glucarate => 5-Dehydro-4-deoxy-D-glucarate + H2O | cytosol | 4.2.1.40 | WP_069780973.1 | -
5-dehydro-4-deoxyglucarate aldolase | 5-Dehydro-4-deoxy-D-glucarate => 2-Hydroxy-3-oxopropanoate + Pyruvate | cytosol | 4.1.2.20 | - | -
Hydroxypyruvate isomerase | Hydroxypyruvate <=> 2-Hydroxy-3-oxopropanoate | cytosol | 5.3.1.22 | WP_069778000.1 | -
Tartronate semialdehyde reductase | 2-Hydroxy-3-oxopropanoate + H+ + NADH <=> (R)-Glycerate + NAD+ | cytosol | 1.1.1.60 | WP_069778001.1 | -
Galactitol-1-phosphate dehydrogenase | Galactitol 1-phosphate + NAD+ <=> H+ + NADH + D-Tagatose 6-phosphate | cytosol | 1.1.1.251, 1.1.1. | WP_069781570.1 or WP_069782687.1 | -
Phosphofructokinase | ATP + D-Tagatose 6-phosphate => ADP + H+ + D-Tagatose 1,6-biphosphate | cytosol | 2.7.1.56 | WP_069780179.1 | -
Hydroxypyruvate reductase (NADH) | H+ + Hydroxypyruvate + NADH => (R)-Glycerate + NAD+ | cytosol | 1.1.1.81 | WP_069783835.1 | -
L-idonate 5-dehydrogenase | 5-Dehydro-D-gluconate + H+ + NADH <=> L-Idonate + NAD+ | cytosol | 1.1.1.366 | WP_069781798.1 | -
L-indonate 5-dehydrogenase (NADP) | 5-Dehydro-D-gluconate + H+ + NADPH => L-Idonate + NADP+ | cytosol | 1.1.1.264 | WP_069781798.1 | -
Ketoinositol reductase | Myo-Inositol + NADP+ <=> H+ + NADPH + 2-Inosose | cytosol | - | WP_069777314.1 or WP_079161152.1 | -
B-galactosidase | H2O + Lactose => D-Galactose + D-Glucose | cytosol | 3.2.1.23 | WP_069778044.1 | -
B-galactosidase | H2O + Lactose => D-Galactose + D-Glucose | periplasm | 3.2.1.23 | WP_069778542.1 | -
Lactaldehyde dehydrogenase | H2O + L-Lactaldehyde + NAD+ => 2 H+ + L-Lactate + NADH | cytosol | 1.2.1.22 | WP_069779059.1 or WP_069779496.1 or WP_069781771.1 or WP_069782341.1 | -
Methylmalonyl-CoA mutase | Succinyl-CoA => (S)-Methylmalonyl-CoA | cytosol | - | WP_069777825.1 | -
Methylmalonyl-CoA epimerase | (R)-Methylmalonyl-CoA <=> (S)-Methylmalonyl-CoA | cytosol | 5.1.99.1 | WP_069777411.1 or WP_069778666.1 | -
Methylmalonyl-CoA mutase | Succinyl-CoA => (R)-Methylmalonyl-CoA | cytosol | 5.4.99.2 | WP_069777825.1 or WP_069779071.1 or (WP_069777520.1 and WP_069779147.1) or (WP_069778259.1 and WP_069778260.1) | -
Phosphoglycolate phosphatase | 2-Phosphoglycolate + H2O => Glycolate + Phosphate | cytosol | 3.1.3.18 | WP_069776994.1 or WP_069780786.1 or WP_069784036.1 | -
Glycolate oxidase | Glycolate + Ubiquinone-8 => Glyoxylate + Ubiquinol-8 | cytosol | - | WP_069780579.1 | -
Glycolate oxidase | Glycolate + Menaquinone 8 => Glyoxylate + Menaquinol 8 | cytosol | - | WP_069780579.1 | -
Glycolate oxidase | 2-Demethylmenaquinone 8 + Glycolate => 2-Demethylmenaquinol 8 + Glyoxylate | cytosol | - | WP_069780579.1 | -
Phosphomannomutase | D-Mannose 1-phosphate <=> D-Mannose 6-phosphate | cytosol | 5.4.2.8 | WP_069779056.1 or WP_069779201.1 or WP_069780498.1 or WP_069782067.1 | -
Mannose 6-phosphate phosphatase | H2O + D-Mannose 6-phosphate => D-Mannose + Phosphate | cytosol | - | WP_069777337.1 or WP_069781690.1 | -
Hexokinase (D-mannose:ATP) | ATP + D-Mannose => ADP + H+ + D-Mannose 6-phosphate | cytosol | 2.7.1.7 | - | -
Phosphate acetyltransferase | Phosphate + Propanoyl-CoA => CoA + Propanoyl phosphate | cytosol | 2.3.1.8 | - | -
Sucrose hydrolyzing enzyme | H2O + Sucrose => D-Fructose + D-Glucose | cytosol | 3.2.1.48 | - | -
Taurine dioxygenase | 2-Oxoglutarate + O2 + Taurine => Aminoacetaldehyde + CO2 + H+ + Sulfite + Succinate | cytosol | 1.14.11.17 | WP_069780886.1 or WP_069782871.1 | -
UDPglucose 4-epimerase | UDPglucose <=> UDPgalactose | cytosol | 5.1.3.2 | WP_069776996.1 or WP_069777393.1 or WP_069778831.1 or WP_069779427.1 or WP_069780383.1 or WP_069782984.1 or WP_069783088.1 or WP_069783099.1 or WP_069783863.1 | -
Uridine hydrolase | H2O + Uridine => D-Ribose + Uracil | cytosol | 3.2.2.3 | WP_069779742.1 | -
Xylose isomerase | D-Xylose <=> D-Xylulose | cytosol | 5.3.1.5 | WP_069782348.1 | -
Xylulokinase | ATP + D-Xylulose => ADP + H+ + D-Xylulose 5-phosphate | cytosol | 2.7.1.17 | WP_069777243.1 or WP_069782347.1 | -